Riboflavin biosynthesis in Paragemmobacter kunshanensis

Class: Cofactor biosynthesis. Proteins placed by automatic annotation (unreviewed entries).

Sub-pathway: 2-hydroxy-3-oxobutyl phosphate from D-ribulose 5-phosphate
Step 1 of 1: 3,4-dihydroxy-2-butanone-4-phosphate synthase (EC 4.1.99.12). Genes: ribB (G5V65_08890, A0A6M1TY02)
  D-ribulose 5-phosphate = (2S)-2-hydroxy-3-oxobutyl phosphate + formate + H(+) [RHEA:18457]

Sub-pathway: 5-amino-6-(D-ribitylamino)uracil from GTP
Step 1 of 4: GTP cyclohydrolase II (EC 3.5.4.25). Genes: ribA (G5V65_01430, A0A6M1U6W5)
  GTP + 4 H2O = 2,5-diamino-6-hydroxy-4-(5-phosphoribosylamino)-pyrimidine + formate + 2 phosphate + 3 H(+) [RHEA:23704]
Step 2 of 4: diaminohydroxyphosphoribosylaminopyrimidine deaminase (EC 3.5.4.26); 5-amino-6-(5-phosphoribosylamino)uracil reductase (EC 1.1.1.193). Genes: ribD (G5V65_02600, A0A6M1U7C3)
  2,5-diamino-6-hydroxy-4-(5-phosphoribosylamino)-pyrimidine + H2O + H(+) = 5-amino-6-(5-phospho-D-ribosylamino)uracil + NH4(+) [RHEA:21868]
  5-amino-6-(5-phospho-D-ribitylamino)uracil + NADP(+) = 5-amino-6-(5-phospho-D-ribosylamino)uracil + NADPH + H(+) [RHEA:17845]

Sub-pathway: riboflavin from 2-hydroxy-3-oxobutyl phosphate and 5-amino-6-(D-ribitylamino)uracil
Step 1 of 2: 6,7-dimethyl-8-ribityllumazine synthase (EC 2.5.1.78). Genes: ribH (G5V65_08885, A0A6M1U9D5)
  (2S)-2-hydroxy-3-oxobutyl phosphate + 5-amino-6-(D-ribitylamino)uracil = 6,7-dimethyl-8-(1-D-ribityl)lumazine + phosphate + 2 H2O + H(+) [RHEA:26152]
